EMBL GEMs Tenacibaculum soleae UCD KL19: Nucleotide Salvage Pathway
Organism: Tenacibaculum soleae UCD KL19
89 reactions and 38 genes.
The model file names no subsystems; reactions are grouped by the subsystem or pathway that their identifiers have in BiGG, VMH, KEGG or MetaCyc, so a group may be only a fragment of its pathway.

1. Adenylate kinase, EC 2.7.4.3
   AMP + ATP <=> 2 ADP  (cytosol)
   Genes: WP_084442972.1

2. Adentylate kinase (GTP), EC 2.7.4.4
   AMP + GTP <=> ADP + GDP  (cytosol)
   Genes: WP_068702621.1 or WP_084442972.1

3. Ap4A synthetase, EC 2.7.7
   2 ATP + H+ => P1,P4-Bis(5'-adenosyl) tetraphosphate + Diphosphate  (cytosol)
   Genes: WP_068701220.1

4. Ap4A hydrolase, EC 3.6.1.41
   P1,P4-Bis(5'-adenosyl) tetraphosphate + H2O => 2 ADP + 2 H+  (cytosol)

5. ATP amine hydrolysis (spontaneous), EC 3.5.4.18
   ATP + H+ + H2O => ITP + Ammonium  (cytosol)
   Genes: none (spontaneous)

6. Adentylate kinase (ITP)
   AMP + ITP <=> ADP + IDP  (cytosol)
   Genes: WP_084442972.1

7. Nucleoside-triphosphatase (ITP), EC 3.6.1.5
   H2O + ITP => H+ + IDP + Phosphate  (cytosol)
   Genes: WP_068703020.1

8. Nucleoside triphosphate pyrophosphorylase (itp), EC 3.6.1.8
   H2O + ITP => H+ + IMP + Diphosphate  (cytosol)
   Genes: WP_068703504.1 or WP_068705784.1

9. 5'-nucleotidase (IMP), EC 3.1.3.5
   H2O + IMP => Inosine + Phosphate  (cytosol)
   Genes: WP_068701202.1

10. Purine-nucleoside phosphorylase (Inosine), EC 2.4.2.15
   Inosine + Phosphate <=> Hypoxanthine + Alpha-D-Ribose 1-phosphate  (cytosol)
   Genes: WP_068702367.1 or WP_068705508.1

11. Hypoxanthine dehydrogenase, EC 1.17.1.4
   H2O + Hypoxanthine + Nicotinamide adenine dinucleotide => H+ + Nicotinamide adenine dinucleotide - reduced + Xanthine  (cytosol)
   Genes: WP_068702870.1 or WP_068702872.1 or WP_068706217.1

12. Purine-nucleoside phosphorylase (Xanthosine), EC 2.4.2.1
   Phosphate + Xanthosine <=> Alpha-D-Ribose 1-phosphate + Xanthine  (cytosol)
   Genes: WP_068702367.1 or WP_068705508.1

13. Purine-nucleoside phosphorylase (Adenosine), EC 2.4.2.1
   Adenosine + Phosphate <=> Adenine + Alpha-D-Ribose 1-phosphate  (cytosol)
   Genes: WP_068702367.1 or WP_068705508.1

14. Adenine deaminase, EC 3.5.4.2
   Adenine + H+ + H2O => Hypoxanthine + Ammonium  (cytosol)
   Genes: WP_068703101.1

15. Purine-nucleoside phosphorylase (Deoxyinosine), EC 2.4.2.4
   Deoxyinosine + Phosphate <=> 2-Deoxy-D-ribose 1-phosphate + Hypoxanthine  (cytosol)
   Genes: WP_068702367.1 or WP_068705508.1

16. Deoxyuridine phosphorylase, EC 2.4.2.4
   Deoxyuridine + Phosphate <=> 2-Deoxy-D-ribose 1-phosphate + Uracil  (cytosol)
   Genes: WP_068702367.1

17. Purine-nucleoside phosphorylase (Deoxyadenosine), EC 2.4.2.1
   Deoxyadenosine + Phosphate <=> 2-Deoxy-D-ribose 1-phosphate + Adenine  (cytosol)
   Genes: WP_068702367.1 or WP_068705508.1

18. Purine-nucleoside phosphorylase (Deoxyguanosine), EC 2.4.2.4
   Deoxyguanosine + Phosphate <=> 2-Deoxy-D-ribose 1-phosphate + Guanine  (cytosol)
   Genes: WP_068702367.1 or WP_068705508.1

19. Guanine deaminase, EC 3.5.4.3
   Guanine + H+ + H2O => Ammonium + Xanthine  (cytosol)
   Genes: WP_068705113.1

20. Xanthine dehydrogenase, EC 1.17.1.4
   H2O + Nicotinamide adenine dinucleotide + Xanthine => H+ + Nicotinamide adenine dinucleotide - reduced + Urate  (cytosol)
   Genes: WP_068702870.1 or WP_068702872.1 or WP_068706217.1

21. Purine-nucleoside phosphorylase (Guanosine), EC 2.4.2.15
   Guanosine + Phosphate <=> Guanine + Alpha-D-Ribose 1-phosphate  (cytosol)
   Genes: WP_068702367.1 or WP_068705508.1

22. Uracil phosphoribosyltransferase, EC 2.4.2.9
   5-Phospho-alpha-D-ribose 1-diphosphate + Uracil => Diphosphate + UMP  (cytosol)
   Genes: WP_068701798.1 or WP_068705269.1 or WP_068706151.1

23. 5'-nucleotidase (UMP), EC 3.1.3.5
   H2O + UMP => Phosphate + Uridine  (cytosol)
   Genes: WP_068701202.1 or WP_068703410.1

24. Uridine kinase  ATPUridine, EC 2.7.1.48
   ATP + Uridine => ADP + H+ + UMP  (cytosol)
   Genes: WP_068704841.1

25. UMP kinase, EC 2.7.4.4
   ATP + UMP <=> ADP + UDP  (cytosol)
   Genes: WP_068702775.1 or WP_068706425.1

26. Uridine kinase (GTP:Uridine), EC 2.7.1.48
   GTP + Uridine => GDP + H+ + UMP  (cytosol)
   Genes: WP_068704841.1

27. CMP nucleosidase, EC 3.2.2.10
   CMP + H2O => Cytosine + Alpha-D-Ribose 5-phosphate  (cytosol)

28. Cytosine deaminase, EC 3.5.4.1
   Cytosine + H+ + H2O => Ammonium + Uracil  (cytosol)
   Genes: WP_068702477.1

29. Cytidylate kinase (CMP), EC 2.7.4.25
   ATP + CMP <=> ADP + CDP  (cytosol)
   Genes: WP_068706425.1

30. Nucleoside-diphosphate kinase (ATP:CDP), EC 2.7.4.6
   ATP + CDP <=> ADP + CTP  (cytosol)
   Genes: WP_068703581.1

31. Nucleoside-triphosphatase (CTP), EC 3.6.1.5
   CTP + H2O => CDP + H+ + Phosphate  (cytosol)
   Genes: WP_068703020.1

32. Pyruvate kinase(4), EC 2.7.1.40
   CDP + H+ + Phosphoenolpyruvate => CTP + Pyruvate  (cytosol)
   Genes: WP_068702419.1

33. Nucleoside triphosphate pyrophosphorylase (ctp), EC 3.6.1.8
   CTP + H2O => CMP + H+ + Diphosphate  (cytosol)
   Genes: WP_068705784.1

34. Ribonucleoside triphosphate reductase  CTP, EC 1.17.4.2
   CTP + Reduced thioredoxin => DCTP + H2O + Oxidized thioredoxin  (cytosol)
   Genes: WP_068701449.1

35. Nucleoside-diphosphate kinase (ATP:dCDP), EC 2.7.4.6
   ATP + DCDP <=> ADP + DCTP  (cytosol)
   Genes: WP_068703581.1

36. Nucleoside triphosphate pyrophosphorylase (dctp), EC 3.6.1.65
   DCTP + H2O => DCMP + H+ + Diphosphate  (cytosol)
   Genes: WP_068705784.1

37. Cytidylate kinase (dCMP), EC 2.7.4.25
   ATP + DCMP <=> ADP + DCDP  (cytosol)
   Genes: WP_068706425.1

38. 5'-nucleotidase (dCMP), EC 3.1.3.89
   DCMP + H2O => Deoxycytidine + Phosphate  (cytosol)
   Genes: WP_068701202.1

39. Deoxycytidine deaminase, EC 3.5.4.5
   Deoxycytidine + H+ + H2O => Deoxyuridine + Ammonium  (cytosol)
   Genes: WP_068704719.1

40. Deoxyuridine kinase (ATP:Deoxyuridine), EC 2.7.1.21
   ATP + Deoxyuridine => ADP + DUMP + H+  (cytosol)
   Genes: WP_068701603.1

41. 5'-nucleotidase (dUMP), EC 3.1.3.89
   DUMP + H2O => Deoxyuridine + Phosphate  (cytosol)
   Genes: WP_068701202.1 or WP_068703410.1

42. Thymidylate synthase, EC 2.1.1.45
   DUMP + 5,10-Methylenetetrahydrofolate => 7,8-Dihydrofolate + DTMP  (cytosol)
   Genes: WP_068701419.1 or WP_068704798.1

43. DTMP kinase, EC 2.7.4.9
   ATP + DTMP <=> ADP + DTDP  (cytosol)

44. Nucleoside-diphosphate kinase (ATP:dTDP), EC 2.7.4.6
   ATP + DTDP <=> ADP + DTTP  (cytosol)
   Genes: WP_068703581.1

45. Nucleoside triphosphate pyrophosphorylase (dttp), EC 3.6.1.19
   DTTP + H2O => DTMP + H+ + Diphosphate  (cytosol)
   Genes: WP_068705784.1

46. 5'-nucleotidase (dTMP), EC 3.1.3.89
   DTMP + H2O => Phosphate + Thymidine  (cytosol)
   Genes: WP_068701202.1 or WP_068703410.1

47. Thymidine kinase (ATP:thymidine), EC 2.7.1.21
   ATP + Thymidine => ADP + DTMP + H+  (cytosol)
   Genes: WP_068701603.1

48. Uridylate kinase (dUMP), EC 2.7.4.9
   ATP + DUMP <=> ADP + DUDP  (cytosol)
   Genes: WP_068706425.1

49. Nucleoside-diphosphate kinase (ATP:dUDP), EC 2.7.4.6
   ATP + DUDP <=> ADP + DUTP  (cytosol)
   Genes: WP_068703581.1

50. DUTP diphosphatase, EC 3.6.1.23
   DUTP + H2O => DUMP + H+ + Diphosphate  (cytosol)
   Genes: WP_068702008.1

51. Ribonucleoside-diphosphate reductase (CDP), EC 1.17.4.1
   CDP + Reduced thioredoxin => DCDP + H2O + Oxidized thioredoxin  (cytosol)
   Genes: WP_068703073.1 or (WP_068701965.1 and WP_068701967.1) or (WP_068701449.1 and WP_068701965.1 and WP_068701967.1)

52. GTP amine hydrolysis (spontaneous)
   GTP + H+ + H2O => Ammonium + XTP  (cytosol)
   Genes: none (spontaneous)

53. Nucleoside triphosphate pyrophosphorylase (xtp), EC 3.6.1.66
   H2O + XTP => H+ + Diphosphate + Xanthosine 5'-phosphate  (cytosol)
   Genes: WP_068703504.1

54. 5'-nucleotidase (XMP), EC 3.1.3.5
   H2O + Xanthosine 5'-phosphate => Phosphate + Xanthosine  (cytosol)
   Genes: WP_068701202.1

55. Nucleoside-diphosphate kinase (ATP:GDP), EC 2.7.4.6
   ATP + GDP <=> ADP + GTP  (cytosol)
   Genes: WP_068703581.1

56. Nucleoside-diphosphate kinase (ATP:UDP), EC 2.7.4.6
   ATP + UDP <=> ADP + UTP  (cytosol)
   Genes: WP_068703581.1

57. Nucleoside triphosphate pyrophosphorylase (utp), EC 3.6.1.8
   H2O + UTP => H+ + Diphosphate + UMP  (cytosol)
   Genes: WP_068705784.1

58. Ribonucleoside triphosphate reductase  UTP, EC 1.17.4.2
   Reduced thioredoxin + UTP => DUTP + H2O + Oxidized thioredoxin  (cytosol)
   Genes: WP_068701449.1

59. Nicotinate-nucleotide adenylyltransferase, EC 2.7.7.18
   ATP + H+ + Nicotinate D-ribonucleotide <=> Deamino-NAD+ + Diphosphate  (cytosol)
   Genes: WP_068702624.1

60. 5'-nucleotidase (CMP), EC 3.1.3.91
   CMP + H2O => Cytidine + Phosphate  (cytosol)
   Genes: WP_068701202.1

61. Cytidine deaminase, EC 3.5.4.5
   Cytidine + H+ + H2O => Ammonium + Uridine  (cytosol)
   Genes: WP_068704719.1

62. ATP:cytidine 5'-phosphotransferase, EC 2.7.1.48
   ATP + Cytidine => ADP + CMP + H+  (cytosol)
   Genes: WP_068704841.1

63. Cytidine kinase (GTP), EC 2.7.1.48
   Cytidine + GTP => CMP + GDP + H+  (cytosol)
   Genes: WP_068704841.1

64. 5'-nucleotidase (AMP), EC 3.1.3.5
   AMP + H2O => Adenosine + Phosphate  (cytosol)
   Genes: WP_068701202.1

65. Adenosine kinase, EC 2.7.1.74
   Adenosine + ATP => ADP + AMP + H+  (cytosol)
   Genes: WP_068701529.1 or WP_068703008.1 or WP_084442972.1

66. Nucleoside-triphosphatase (GTP), EC 3.6.5.6
   GTP + H2O => GDP + H+ + Phosphate  (cytosol)
   Genes: WP_068703020.1

67. Nucleoside triphosphate pyrophosphorylase (gtp), EC 3.6.1.8
   GTP + H2O => GMP + H+ + Diphosphate  (cytosol)
   Genes: WP_068705784.1

68. Guanylate kinase (GMP:ATP), EC 2.7.4.8
   ATP + GMP <=> ADP + GDP  (cytosol)
   Genes: WP_068702621.1

69. 5'-nucleotidase (GMP), EC 3.1.3.5
   GMP + H2O => Guanosine + Phosphate  (cytosol)
   Genes: WP_068701202.1

70. Nucleoside triphosphate pyrophosphorylase (atp), EC 3.6.1.8
   ATP + H2O => AMP + H+ + Diphosphate  (cytosol)
   Genes: WP_068705784.1

71. Pyruvate kinase(2), EC 2.7.1.40
   H+ + Phosphoenolpyruvate + UDP => Pyruvate + UTP  (cytosol)
   Genes: WP_068702419.1

72. Pyruvate kinase(3), EC 2.7.1.40
   GDP + H+ + Phosphoenolpyruvate => GTP + Pyruvate  (cytosol)
   Genes: WP_068702419.1

73. Ribonucleoside-diphosphate reductase (ADP), EC 1.17.4.1
   ADP + Reduced thioredoxin => DADP + H2O + Oxidized thioredoxin  (cytosol)
   Genes: WP_068703073.1 or (WP_068701965.1 and WP_068701967.1) or (WP_068701449.1 and WP_068701965.1 and WP_068701967.1)

74. Deoxyadenylate kinase, EC 2.7.4.3
   ATP + DAMP <=> ADP + DADP  (cytosol)
   Genes: WP_068705801.1 or WP_084442972.1

75. Nucleoside-diphosphate kinase (ATP:dADP), EC 2.7.4.6
   ATP + DADP <=> ADP + DATP  (cytosol)
   Genes: WP_068703581.1

76. DATP amine hydrolysis (spontaneous)
   DATP + H+ + H2O => DITP + Ammonium  (cytosol)
   Genes: none (spontaneous)

77. Nucleoside triphosphate pyrophosphorylase (ditp), EC 3.6.1.66
   DITP + H2O => DIMP + H+ + Diphosphate  (cytosol)
   Genes: WP_068703504.1 or WP_068705784.1

78. 5'-nucleotidase (dIMP)
   DIMP + H2O => Deoxyinosine + Phosphate  (cytosol)
   Genes: WP_068701202.1

79. Nucleoside triphosphate pyrophosphorylase (datp), EC 3.6.1.19
   DATP + H2O => DAMP + H+ + Diphosphate  (cytosol)
   Genes: WP_068705784.1

80. 5'-nucleotidase (dAMP), EC 3.1.3.89
   DAMP + H2O => Deoxyadenosine + Phosphate  (cytosol)
   Genes: WP_068701202.1

81. Ribonucleoside-diphosphate reductase (GDP), EC 1.17.4.1
   GDP + Reduced thioredoxin => DGDP + H2O + Oxidized thioredoxin  (cytosol)
   Genes: WP_068703073.1 or (WP_068701965.1 and WP_068701967.1) or (WP_068701449.1 and WP_068701965.1 and WP_068701967.1)

82. Deoxyguanylate kinase (dGMP:ATP), EC 2.7.4.8
   ATP + DGMP <=> ADP + DGDP  (cytosol)
   Genes: WP_068702621.1

83. Nucleoside-diphosphate kinase (ATP:dGDP), EC 2.7.4.6
   ATP + DGDP <=> ADP + DGTP  (cytosol)
   Genes: WP_068703581.1

84. Nucleoside triphosphate pyrophosphorylase (dgtp), EC 3.6.1.19
   DGTP + H2O => DGMP + H+ + Diphosphate  (cytosol)
   Genes: WP_068705784.1

85. 5'-nucleotidase (dGMP), EC 3.1.3.89
   DGMP + H2O => Deoxyguanosine + Phosphate  (cytosol)
   Genes: WP_068701202.1

86. Nucleoside triphosphate tripolyhydrolase, EC 3.1.5.1
   DGTP + H2O => Deoxyguanosine + Inorganic triphosphate  (cytosol)
   Genes: WP_068701961.1

87. Ribonucleoside-diphosphate reductase (UDP), EC 1.17.4.1
   Reduced thioredoxin + UDP => DUDP + H2O + Oxidized thioredoxin  (cytosol)
   Genes: WP_068703073.1 or (WP_068701965.1 and WP_068701967.1) or (WP_068701449.1 and WP_068701965.1 and WP_068701967.1)

88. Ribonucleoside triphosphate reductase  ATP, EC 1.17.4.2
   ATP + Reduced thioredoxin => DATP + H2O + Oxidized thioredoxin  (cytosol)
   Genes: WP_068701449.1

89. Ribonucleoside triphosphate reductase  GTP, EC 1.17.4.2
   GTP + Reduced thioredoxin => DGTP + H2O + Oxidized thioredoxin  (cytosol)
   Genes: WP_068701449.1

Genes: WP_068703101.1, WP_084442972.1, WP_068702621.1, WP_068701529.1, WP_068703008.1, WP_068701220.1, WP_068702477.1, WP_068704719.1, WP_068704841.1, WP_068706425.1, WP_068705801.1, WP_068701603.1, WP_068702367.1, WP_068702008.1, WP_068705113.1, WP_068702870.1, WP_068702872.1, WP_068706217.1, WP_068703581.1, WP_068702624.1, WP_068701202.1, WP_068703410.1, WP_068703020.1, WP_068705784.1, WP_068703504.1, WP_068701961.1, WP_068705508.1, WP_068702419.1, WP_068703073.1, WP_068701965.1, WP_068701967.1, WP_068701449.1, WP_068701419.1, WP_068704798.1, WP_068702775.1, WP_068701798.1, WP_068705269.1, WP_068706151.1